CTP biosynthesis via de novo pathway in Kroppenstedtia pulmonis

Class: Pyrimidine metabolism. Proteins placed by automatic annotation (unreviewed entries).

Sub-pathway: UDP from UMP (UMPK route)
Step 1 of 1: UMP kinase (EC 2.7.4.22). Genes: pyrH (GXN76_08840, A0A7D4BW48)
  UMP + ATP = UDP + ADP [RHEA:24400]

Sub-pathway: CTP from UDP
Step 2 of 2: CTP synthase (glutamine hydrolyzing) (EC 6.3.4.2). Genes: pyrG (GXN76_15680, A0A7D4BRQ3)
  UTP + L-glutamine + ATP + H2O = CTP + L-glutamate + ADP + phosphate + 2 H(+) [RHEA:26426]
  UTP + NH4(+) + ATP = CTP + ADP + phosphate + 2 H(+) [RHEA:16597]
  L-glutamine + H2O = L-glutamate + NH4(+) [RHEA:15889]
